Transport reactions in Haemonchus contortus (part 13 of 16)
Subsystem of Haecon_GEMv09 (haecon-GEM), a genome-scale metabolic model of Haemonchus contortus. It holds 3898 reactions and 266 genes.

3128. Transport in via Sodium Symport into Extracellular Space (MAR11791)
   Na+ [extracellular] + selenomethionine [extracellular] -> Na+ [cytosol] + selenomethionine [cytosol]
   Genes: V3C99_005356 or V3C99_017307

3129. Assumed Passive Diffusion into Extracellular Space (MAR11960)
   selenomethionine [extracellular] <-> selenomethionine [cytosol]

3130. Transport (ATP-Dependent) into Extracellular Space (MAR11792), EC 3.6.3.44
   (18R)-HEPE [cytosol] + ATP [cytosol] + H2O [cytosol] -> ADP [cytosol] + H+ [cytosol] + Pi [cytosol] + (18R)-HEPE [extracellular]
   Genes: V3C99_017265

3131. Transport (ATP-Dependent) into Extracellular Space (MAR11793)
   5(S)-HEPE [cytosol] + ATP [cytosol] + H2O [cytosol] -> ADP [cytosol] + H+ [cytosol] + Pi [cytosol] + 5(S)-HEPE [extracellular]
   Genes: V3C99_017265

3132. Transport (ATP-Dependent) into Extracellular Space (MAR11794), EC 3.6.3.44
   5,15-DiHETE [cytosol] + ATP [cytosol] + H2O [cytosol] -> ADP [cytosol] + H+ [cytosol] + Pi [cytosol] + 5,15-DiHETE [extracellular]
   Genes: V3C99_017265

3133. Transport (ATP-Dependent) into Extracellular Space (MAR11795)
   15-deoxy-prostaglandin J2 [cytosol] + ATP [cytosol] + H2O [cytosol] -> ADP [cytosol] + H+ [cytosol] + Pi [cytosol] + 15-deoxy-prostaglandin J2 [extracellular]
   Genes: V3C99_017265

3134. Transport (ATP-Dependent) into Extracellular Space (MAR11796), EC 3.6.3.44
   11-dehydro-thromboxane B2 [cytosol] + ATP [cytosol] + H2O [cytosol] -> ADP [cytosol] + H+ [cytosol] + Pi [cytosol] + 11-dehydro-thromboxane B2 [extracellular]
   Genes: V3C99_017265

3135. Transport by Ent1/Ent2 into Extracellular Space (MAR11801)
   quinonoid dihydrobiopterin [extracellular] <-> quinonoid dihydrobiopterin [cytosol]
   Genes: V3C99_006581 or V3C99_006620

3136. Export Mediated by ATP Binding Cassette (ABC) Transporters (MAR11802), EC 3.6.3.44
   ATP [cytosol] + H2O [cytosol] + sphingosine-1-phosphate [cytosol] -> ADP [cytosol] + H+ [cytosol] + Pi [cytosol] + sphingosine-1-phosphate [extracellular]
   Genes: V3C99_003397 or V3C99_017265

3137. Tyraminium Transport, Cytosol (MAR11806), EC 3.6.3.44
   tyramine [cytosol] <-> tyramine [extracellular]
   Genes: V3C99_005356

3138. Facilitated Diffusion Through Uniport Octs Transporters into Extracellular Space (MAR11807)
   1,3-diaminopropane [cytosol] <-> 1,3-diaminopropane [extracellular]
   Genes: V3C99_005356

3139. (3, 4-Dihydroxyphenyl)Acetate (Dopac) Transport, Cytosol (MAR11812)
   3,4-dihydroxyphenylacetate [cytosol] <-> 3,4-dihydroxyphenylacetate [extracellular]
   Genes: V3C99_016859

3140. 3, 4-Dihydroxymandelate Transport, Cytosol (MAR11813)
   3,4-dihydroxymandelate [cytosol] <-> 3,4-dihydroxymandelate [extracellular]
   Genes: V3C99_016859

3141. 5-Methoxytryptophol Transport, Cytosol (MAR11814)
   5-methoxytryptophol [cytosol] <-> 5-methoxytryptophol [extracellular]
   Genes: V3C99_016859

3142. Transport of Isobutyrylglycine into Cytosol (MAR11816)
   isobutyrylglycine [mitochondria] -> isobutyrylglycine [cytosol]

3143. Transport of Isobutyrylglycine into Extracellular Space (MAR11817), EC 3.1.2.2
   isobutyrylglycine [cytosol] -> isobutyrylglycine [extracellular]

3144. Transport of N-Acetyl-L-Cysteine into Cytosol (MAR11819)
   N-acetyl-L-cysteine [mitochondria] <-> N-acetyl-L-cysteine [cytosol]

3145. Transport of N-Acetyl-L-Cysteine into Extracellular Space (MAR11820)
   N-acetyl-L-cysteine [cytosol] <-> N-acetyl-L-cysteine [extracellular]

3146. Transport of Trans-4-Coumarate, Mitochondrial (MAR11822)
   4-coumarate [mitochondria] <-> 4-coumarate [cytosol]

3147. Transport of 4-Hydroxybenzoate, Extracellular Space (MAR11824)
   4-hydroxybenzoate [cytosol] -> 4-hydroxybenzoate [extracellular]

3148. Transport of Succinic Semialdehyde, Mitochondrial (MAR11825)
   succinate semialdehyde [mitochondria] <-> succinate semialdehyde [cytosol]

3149. Transport of Succinic Semialdehyde, Extracellular Space (MAR11826), EC 3.1.2.2
   succinate semialdehyde [cytosol] <-> succinate semialdehyde [extracellular]

3150. Transport of 15(R)-HEPE, Endoplasmatic Reticulum, Active Transport (MAR11828)
   15(R)-HEPE [endoplasmic reticulum] + ATP [endoplasmic reticulum] + H2O [endoplasmic reticulum] -> 15(R)-HEPE [cytosol] + ADP [endoplasmic reticulum] + H+ [endoplasmic reticulum] + Pi [endoplasmic reticulum]

3151. Transport of 15(R)-HEPE, Extracellular Space, Active Transport (MAR11829), EC 3.1.2.2
   15(R)-HEPE [cytosol] + ATP [cytosol] + H2O [cytosol] -> ADP [cytosol] + H+ [cytosol] + Pi [cytosol] + 15(R)-HEPE [extracellular]

3152. Transport of Succinic Semialdehyde, Mitochondrial (MAR11831)
   ecgonine-methyl ester [endoplasmic reticulum] <-> ecgonine-methyl ester [cytosol]

3153. Transport of Succinic Semialdehyde, Extracellular Space (MAR11832)
   ecgonine-methyl ester [cytosol] <-> ecgonine-methyl ester [extracellular]

3154. Transport of 12 Hydroxy Arachidonic Acid, Endoplasmatic Reticulum, Active Transport (MAR11834)
   12-hydroxy-arachidonate [endoplasmic reticulum] + ATP [endoplasmic reticulum] + H2O [endoplasmic reticulum] -> ADP [endoplasmic reticulum] + H+ [endoplasmic reticulum] + Pi [endoplasmic reticulum] + 12-hydroxy-arachidonate [cytosol]

3155. Transport of 12 Hydroxy Arachidonic Acid, Extracellular Space, Active Transport (MAR11835)
   ATP [cytosol] + H2O [cytosol] + 12-hydroxy-arachidonate [cytosol] -> ADP [cytosol] + H+ [cytosol] + Pi [cytosol] + 12-hydroxy-arachidonate [extracellular]

3156. Transport of 18 Hydroxy Arachidonic Acid, Endoplasmatic Reticulum, Active Transport (MAR11837)
   18-hydroxy-arachidonate [endoplasmic reticulum] + ATP [endoplasmic reticulum] + H2O [endoplasmic reticulum] -> ADP [endoplasmic reticulum] + H+ [endoplasmic reticulum] + Pi [endoplasmic reticulum] + 18-hydroxy-arachidonate [cytosol]

3157. Transport of 18 Hydroxy Arachidonic Acid, Extracellular Space, Active Transport (MAR11838)
   ATP [cytosol] + H2O [cytosol] + 18-hydroxy-arachidonate [cytosol] -> ADP [cytosol] + H+ [cytosol] + Pi [cytosol] + 18-hydroxy-arachidonate [extracellular]

3158. Transport of Squalene, Endoplasmatic Reticulum, within Chylomicron (MAR11840)
   squalene [endoplasmic reticulum] -> squalene [cytosol]

3159. Transport of Squalene, Extracellular Space, within Chylomicron (MAR11841)
   squalene [cytosol] -> squalene [extracellular]

3160. Transport of 5-Guanidino-2-Oxopentanoic Acid, Peroxisomal (MAR11845)
   5-guanidino-2-oxopentanoate [peroxisome] <-> 5-guanidino-2-oxopentanoate [cytosol]

3161. Transport of 5-Guanidino-2-Oxopentanoic Acid, Extracellular (MAR11846)
   5-guanidino-2-oxopentanoate [cytosol] <-> 5-guanidino-2-oxopentanoate [extracellular]

3162. Transport of 3Beta-Hydroxyandrost-5-En-17-One (MAR11849)
   ATP [cytosol] + dehydroepiandrosterone [cytosol] + H2O [cytosol] -> ADP [cytosol] + H+ [cytosol] + Pi [cytosol] + dehydroepiandrosterone [extracellular]

3163. Transport of 16Alpha-Hydroxydehydroepiandrosterone, Endoplasmatic Reticulum (MAR11851)
   16alpha-hydroxydehydroepiandrosterone [endoplasmic reticulum] + ATP [cytosol] + H2O [cytosol] -> ADP [cytosol] + H+ [cytosol] + Pi [cytosol] + 16alpha-hydroxydehydroepiandrosterone [cytosol]

3164. Transport of 16Alpha-Hydroxydehydroepiandrosterone, Extracellular (MAR11758)
   ATP [cytosol] + H2O [cytosol] + 16alpha-hydroxydehydroepiandrosterone [cytosol] -> ADP [cytosol] + H+ [cytosol] + Pi [cytosol] + 16alpha-hydroxydehydroepiandrosterone [extracellular]
   Genes: V3C99_006669 or V3C99_010198

3165. Transport of 5Alpha-Androstane-3, 17-Dione, Endoplasmatic Reticulum (MAR11854)
   5alpha-androstane-3,17-dione [endoplasmic reticulum] + ATP [cytosol] + H2O [cytosol] -> 5alpha-androstane-3,17-dione [cytosol] + ADP [cytosol] + H+ [cytosol] + Pi [cytosol]

3166. Transport of 5Alpha-Androstane-3, 17-Dione, Extracellular (MAR11760)
   5alpha-androstane-3,17-dione [cytosol] + ATP [cytosol] + H2O [cytosol] -> ADP [cytosol] + H+ [cytosol] + Pi [cytosol] + 5alpha-androstane-3,17-dione [extracellular]
   Genes: V3C99_006669 or V3C99_010198

3167. Transport of Estrone, Extracellular (MAR11857)
   ATP [cytosol] + estrone [cytosol] + H2O [cytosol] -> ADP [cytosol] + H+ [cytosol] + Pi [cytosol] + estrone [extracellular]

3168. Transport of 2-Hydroxyestrone, Extracellular (MAR11859)
   2-hydroxyestrone [cytosol] + ATP [cytosol] + H2O [cytosol] -> ADP [cytosol] + H+ [cytosol] + Pi [cytosol] + 2-hydroxyestrone [extracellular]

3169. Transport of Cholesterol-Ester-Palm, Endoplasmatic Reticulum, within Lipoproteins (MAR11872)
   cholesterol-ester-palm [endoplasmic reticulum] -> cholesterol-ester-palm [cytosol]

3170. Transport of Cholesterol-Ester-Palm, Extracellular Space, within Lipoproteins (MAR11873)
   cholesterol-ester-palm [cytosol] -> cholesterol-ester-palm [extracellular]

3171. Transport of (24S)-24-Hydroxycholesterol, Endoplasmatic Reticulum, within Lipoproteins (MAR11877)
   24-hydroxycholesterol [endoplasmic reticulum] -> 24-hydroxycholesterol [cytosol]

3172. Transport of (24S)-24-Hydroxycholesterol, Extracellular Space, within Lipoproteins (MAR11878)
   24-hydroxycholesterol [cytosol] -> 24-hydroxycholesterol [extracellular]

3173. Transport of 25-Hydroxycholesterol, Endoplasmatic Reticulum, within Lipoproteins (MAR11882)
   25-hydroxycholesterol [endoplasmic reticulum] -> 25-hydroxycholesterol [cytosol]

3174. Transport of 25-Hydroxycholesterol, Extracellular Space, within Lipoproteins (MAR11883)
   25-hydroxycholesterol [cytosol] -> 25-hydroxycholesterol [extracellular]

3175. Transport of Desmosterol, Endoplasmatic Reticulum, within Lipoproteins (MAR11885)
   desmosterol [endoplasmic reticulum] -> desmosterol [cytosol]

3176. Transport of Desmosterol, Extracellular Space, within Lipoproteins (MAR11886)
   desmosterol [cytosol] -> desmosterol [extracellular]

3177. Transport of 3-Iodo-L-Tyrosine (MAR11890)
   3-iodo-L-tyrosine [cytosol] + Na+ [extracellular] <-> Na+ [cytosol] + 3-iodo-L-tyrosine [extracellular]

3178. Transport of 3, 5-Diiodo-L-Tyrosine (MAR11892)
   3,5-diiodo-L-tyrosine [cytosol] + Na+ [extracellular] <-> Na+ [cytosol] + 3,5-diiodo-L-tyrosine [extracellular]

3179. Transport of 13-Cis-Retinoate (MAR11894)
   13-cis-retinoate [cytosol] <-> 13-cis-retinoate [extracellular]

3180. Transport of 9-Cis-Retinoate (MAR11896)
   9-cis-retinoate [cytosol] <-> 9-cis-retinoate [extracellular]

3181. 2, 5-Dihydroxybenzoate Diffusion, Cytosol (MAR11900)
   2,5-dihydroxybenzoate [cytosol] <-> 2,5-dihydroxybenzoate [extracellular]

3182. Formyl-N-Acetyl-5-Methoxykynurenamine Diffusion, Cytosol (MAR11903)
   formyl-N-acetyl-5-methoxykynurenamine [cytosol] <-> formyl-N-acetyl-5-methoxykynurenamine [extracellular]

3183. Peroxynitrite Diffusion, Cytosol (MAR11905)
   peroxynitrite [cytosol] <-> peroxynitrite [extracellular]

3184. Transport of HomocysteineThiolactone (MAR11913)
   homocysteine-thiolactone [cytosol] <-> homocysteine-thiolactone [extracellular]

3185. Transport (ATP-Dependent) into Extracellular Space (MAR11915)
   ATP [cytosol] + gamma-glutamyl-cysteine [cytosol] + H2O [cytosol] -> ADP [cytosol] + H+ [cytosol] + Pi [cytosol] + gamma-glutamyl-cysteine [extracellular]

3186. Melatonin Diffusion, Cytosol (MAR11919)
   melatonin [cytosol] -> melatonin [extracellular]

3187. 6-Hydroxymelatonin Diffusion, Cytosol (MAR11921)
   6-hydroxymelatonin [cytosol] -> 6-hydroxymelatonin [extracellular]

3188. Assumed Passive Diffusion into Extracellular Space (MAR11924)
   picolinic acid [cytosol] <-> picolinic acid [extracellular]

3189. Assumed Passive Diffusion into Extracellular Space (MAR11928)
   uroporphyrin I [cytosol] <-> uroporphyrin I [extracellular]

3190. Assumed Passive Diffusion into Extracellular Space (MAR11931)
   porphobilinogen [cytosol] <-> porphobilinogen [extracellular]

3191. Assumed Passive Diffusion into Extracellular Space (MAR11935)
   propane-1,2-diol [cytosol] <-> propane-1,2-diol [extracellular]

3192. Assumed Passive Diffusion into Extracellular Space (MAR11937)
   S-adenosylmethioninamine [cytosol] <-> S-adenosylmethioninamine [extracellular]

3193. Assumed Passive Diffusion into Extracellular Space (MAR11939)
   L-xylulose [cytosol] <-> L-xylulose [extracellular]

3194. Assumed Passive Diffusion into Extracellular Space (MAR11941)
   D-xylulose [cytosol] <-> D-xylulose [extracellular]

3195. Assumed Passive Diffusion into Extracellular Space (MAR11943)
   D-gluconic acid [cytosol] <-> D-gluconic acid [extracellular]

3196. Assumed Passive Diffusion into Extracellular Space (MAR11944)
   malonic-dialdehyde [cytosol] <-> malonic-dialdehyde [extracellular]

3197. Assumed Passive Diffusion into Extracellular Space (MAR11946)
   Methanethiol [cytosol] <-> Methanethiol [extracellular]

3198. Assumed Passive Diffusion into Extracellular Space (MAR11950)
   imidazole-4-acetate [extracellular] <-> imidazole-4-acetate [cytosol]

3199. Passive Diffusion into Extracellular Space (MAR11958)
   sphinganine [extracellular] <-> sphinganine [cytosol]

3200. MAR08737
   sphinganine [cytosol] <-> sphinganine [endoplasmic reticulum]

3201. Sphinganine Intracellular Transport (MAR12100)
   sphinganine [cytosol] <-> sphinganine [nucleus]

3202. Sphinganine Intracellular Transport (MAR12101)
   sphinganine [cytosol] <-> sphinganine [Golgi apparatus]

3203. Assumed Passive Diffusion into Extracellular Space (MAR11963)
   2-arachidonoylglycerol [cytosol] <-> 2-arachidonoylglycerol [extracellular]

3204. Transport (ATP-Dependent) into Extracellular Space (MAR11968)
   12,13-hydroxyoctadec-9(z)-enoate [cytosol] + ATP [cytosol] + H2O [cytosol] -> ADP [cytosol] + H+ [cytosol] + Pi [cytosol] + 12,13-hydroxyoctadec-9(z)-enoate [extracellular]

3205. Transport (ATP-Dependent) into Extracellular Space (MAR11970)
   9,10-hydroxyoctadec-12(Z)-enoate [cytosol] + ATP [cytosol] + H2O [cytosol] -> ADP [cytosol] + H+ [cytosol] + Pi [cytosol] + 9,10-hydroxyoctadec-12(Z)-enoate [extracellular]

3206. Transport to Extracellular Space (MAR11973)
   fructose-1,6-bisphosphate [cytosol] <-> fructose-1,6-bisphosphate [extracellular]

3207. Transport of Cocaine (MAR11976)
   cocaine [extracellular] <-> cocaine [cytosol]

3208. Transport of Cocaine, Endoplasmic Reticulum (MAR11977)
   cocaine [cytosol] <-> cocaine [endoplasmic reticulum]

3209. Transport of 5-Amino-2-Oxopentanoic Acid, Peroxisome (MAR11980)
   5-amino-2-oxopentanoic acid [peroxisome] <-> 5-amino-2-oxopentanoic acid [cytosol]

3210. Transport of 5-Amino-2-Oxopentanoic Acid, Extracellular (MAR11979)
   5-amino-2-oxopentanoic acid [cytosol] <-> 5-amino-2-oxopentanoic acid [extracellular]

3211. Transport of Lanosterol, Endoplasmic Reticulum (MAR11981)
   lanosterol [endoplasmic reticulum] -> lanosterol [cytosol]

3212. Transport of Lanosterol (MAR11972)
   lanosterol [cytosol] -> lanosterol [extracellular]

3213. Transport of Apo B, Extracellular (MAR11986)
   apoB100 [cytosol] <-> apoB100 [extracellular]

3214. Transport of Apo C1, Extracellular (MAR11989)
   apoC1 [cytosol] <-> apoC1 [extracellular]

3215. Transport of Apo C2, Extracellular (MAR11992)
   apoC2 [cytosol] <-> apoC2 [extracellular]

3216. Transport of Apo C3, Extracellular (MAR11995)
   apoC3 [cytosol] <-> apoC3 [extracellular]

3217. Transport of Apo E, Extracellular (MAR11998)
   apoE [cytosol] <-> apoE [extracellular]

3218. Dopamine 4-0-Sulfate Transport (Diffusion) (MAR12006)
   Dopamine 4-O-Sulphate [cytosol] -> Dopamine 4-O-Sulphate [extracellular]

3219. Dopamine 4-O-Glucuronide Transport (MAR12008), EC 3.6.3.44
   ATP [cytosol] + H2O [cytosol] + Dopamine-4-O-Glucuronide [cytosol] -> ADP [cytosol] + H+ [cytosol] + Pi [cytosol] + Dopamine-4-O-Glucuronide [extracellular]
   Genes: V3C99_017265

3220. Dopamine 3-O-Glucuronide Transport (MAR12010), EC 3.6.3.44
   ATP [cytosol] + H2O [cytosol] + Dopamine-3-O-Glucuronide [cytosol] -> ADP [cytosol] + H+ [cytosol] + Pi [cytosol] + Dopamine-3-O-Glucuronide [extracellular]
   Genes: V3C99_017265

3221. Transport of 5-S-Glutathionyl-L-Dopa (MAR12013), EC 3.6.3.44
   5-S-glutathionyl-L-dopa [cytosol] + ATP [cytosol] + H2O [cytosol] -> ADP [cytosol] + H+ [cytosol] + Pi [cytosol] + 5-S-glutathionyl-L-dopa [extracellular]
   Genes: V3C99_005336 or V3C99_017265

3222. Transport of 5-S-Cysteinyldopa (MAR12016)
   5-S-cysteinyldopa [cytosol] <-> 5-S-cysteinyldopa [extracellular]

3223. Transport of 4-S-Glutathionyl-5, 6-Dihydroxyindoline (MAR12025)
   ATP [cytosol] + H2O [cytosol] + 4-S-Glutathionyl-5,6-Dihydroxyindoline [cytosol] -> ADP [cytosol] + H+ [cytosol] + Pi [cytosol] + 4-S-Glutathionyl-5,6-Dihydroxyindoline [extracellular]

3224. Transport of 5-S-Cysteinyldopamine (MAR12027)
   5-S-Cysteinyldopamine [cytosol] <-> 5-S-Cysteinyldopamine [extracellular]

3225. Transport of 5-S-Glutathionyl-Dopamine (MAR12029), EC 3.6.3.44
   5-S-glutathionyl-dopamine [cytosol] + ATP [cytosol] + H2O [cytosol] -> ADP [cytosol] + H+ [cytosol] + Pi [cytosol] + 5-S-glutathionyl-dopamine [extracellular]
   Genes: V3C99_005336 or V3C99_017265

3226. Transport of 6, 7-Dihydroxy-1, 2, 3, 4-Tetrahydroisoquinoline (MAR12031)
   6,7-dihydroxy-1,2,3,4-tetrahydroisoquinoline [cytosol] <-> 6,7-dihydroxy-1,2,3,4-tetrahydroisoquinoline [extracellular]

3227. Transport of 6, 7-Dihydroxy-1, 2, 3, 4-Tetrahydroisoquinoline (MAR12033)
   1,2-dehydrosalsolinol [cytosol] <-> 1,2-dehydrosalsolinol [extracellular]

3228. Ganglioside Ga1 (Asialo Gm1) Endocytosis (MAR12045)
   GA1 [extracellular] -> GA1 [lysosome]

3229. Ganglioside Gm1A Endocytosis (MAR12046)
   GM1alpha [extracellular] -> GM1alpha [lysosome]

3230. Ganglioside Gm2A Endocytosis (MAR12047)
   GM2alpha [extracellular] -> GM2alpha [lysosome]

3231. Lactosylceramide Endocytosis (MAR12048)
   Galactosyl Glucosyl Ceramide [extracellular] -> Galactosyl Glucosyl Ceramide [Golgi apparatus]

3232. Lactosylceramide Endocytosis (MAR12049)
   Galactosyl Glucosyl Ceramide [extracellular] -> Galactosyl Glucosyl Ceramide [lysosome]

3233. Ganglioside Gd3 Endocytosis (MAR12051)
   GD3 [extracellular] -> GD3 [Golgi apparatus]

3234. Ganglioside Gd3 Endocytosis (MAR12052)
   GD3 [extracellular] -> GD3 [lysosome]

3235. Transport of Gd3, Lysosomal (MAR12122)
   GD3 [lysosome] -> GD3 [cytosol]

3236. Transport of Gd3, Mitochondrial (MAR12123)
   GD3 [cytosol] -> GD3 [mitochondria]

3237. Ganglioside Gm1 Endocytosis (MAR12057)
   Ganglioside Gm1 [extracellular] -> Ganglioside Gm1 [Golgi apparatus]

3238. Ganglioside Gm1 Endocytosis (MAR12058)
   Ganglioside Gm1 [extracellular] -> Ganglioside Gm1 [lysosome]

3239. Ganglioside Gm2 Endocytosis (MAR12059)
   GM2 [extracellular] -> GM2 [Golgi apparatus]

3240. Ganglioside Gm2 Endocytosis (MAR12060)
   GM2 [extracellular] -> GM2 [lysosome]

3241. Ammonia Er Transport, Diffusion (MAR12089)
   NH4+ [cytosol] <-> NH4+ [endoplasmic reticulum]

3242. Omega Hydroxy Testosterone Transport (MAR12090)
   19-hydroxytestosterone [cytosol] <-> 19-hydroxytestosterone [endoplasmic reticulum]

3243. UDPgalactose Transport (Nuclear) (MAR12091)
   UDP-galactose [cytosol] -> UDP-galactose [nucleus]

3244. UDPgalactose Transport, Endoplasmatic Reticulum (MAR12092)
   UDP-galactose [cytosol] -> UDP-galactose [endoplasmic reticulum]

3245. Fatty Acid Intracellular Transport, Mitochondrial (MAR12093)
   (9Z,12Z,15Z,18Z)-tetracosatetraenoyl-CoA [cytosol] <-> (9Z,12Z,15Z,18Z)-tetracosatetraenoyl-CoA [mitochondria]

3246. Fatty Acid Intracellular Transport, Mitochondrial (MAR12094)
   (6Z,9Z,12Z,15Z,18Z)-tetracosapentaenoyl-CoA [cytosol] <-> (6Z,9Z,12Z,15Z,18Z)-tetracosapentaenoyl-CoA [mitochondria]

3247. Fatty Acid Intracellular Transport, Mitochondrial (MAR12095)
   (9Z,12Z,15Z,18Z,21Z)-tetracosapentaenoyl-CoA [cytosol] <-> (9Z,12Z,15Z,18Z,21Z)-tetracosapentaenoyl-CoA [mitochondria]

3248. Phytoceramide Transport, Golgi Apparatus (MAR12098)
   Phytoceramide [cytosol] -> Phytoceramide [Golgi apparatus]

3249. Phytoceramide Transport, Endoplasmatic Reticulum (MAR12099)
   Phytoceramide [cytosol] -> Phytoceramide [endoplasmic reticulum]

3250. Sphingosine Intracellular Transport (MAR12102)
   sphingosine [cytosol] <-> sphingosine [nucleus]

3251. Sphingosine Intracellular Transport (MAR12103)
   sphingosine [cytosol] <-> sphingosine [Golgi apparatus]

3252. Dihydroceramide Transport, Golgi Apparatus (MAR12107)
   dihydroceramide pool [cytosol] -> dihydroceramide pool [Golgi apparatus]

3253. Dihydroceramide Transport, Endoplasmatic Reticulum (MAR12108)
   dihydroceramide pool [cytosol] -> dihydroceramide pool [endoplasmic reticulum]

3254. Phytosphingosine Transport, from Golgi to Cytosol (Flippase?) (MAR12109)
   phytosphingosine [Golgi apparatus] -> phytosphingosine [cytosol]

3255. Phytosphingosine Transport, from Er to Cytosol (Flippase?) (MAR12110)
   phytosphingosine [endoplasmic reticulum] -> phytosphingosine [cytosol]

3256. Transport of 3, 4-Dihydroxyphenylethanol via Passive Diffusion (MAR12113)
   3,4-Dihydroxyphenylethanol [extracellular] <-> 3,4-Dihydroxyphenylethanol [cytosol]

3257. Galactocerebroside Intracellular Transport (MAR12115)
   D-galactosyl-N-acylsphingosine [cytosol] <-> D-galactosyl-N-acylsphingosine [endoplasmic reticulum]

3258. Galactocerebroside Intracellular Transport (MAR12116)
   D-galactosyl-N-acylsphingosine [cytosol] <-> D-galactosyl-N-acylsphingosine [nucleus]

3259. Ceramide Transport Protei (MAR12117)
   ceramide pool [cytosol] <-> ceramide pool [nucleus]

3260. Transport of Gd1A (MAR12118)
   GD1a [Golgi apparatus] -> GD1a [cytosol]

3261. Transport of Gd1A (MAR12119)
   GD1a [cytosol] -> GD1a [nucleus]

3262. ADP/ATP Transporter, Golgi (MAR12120)
   ADP [Golgi apparatus] + ATP [cytosol] -> ADP [cytosol] + ATP [Golgi apparatus]

3263. Transport of Gd1B (MAR12121)
   GD1b [cytosol] <-> GD1b [lysosome]

3264. Adenosine 3', 5'-Bisphosphate Lysosome Transport (MAR12124)
   PAP [lysosome] -> PAP [cytosol]

3265. Glucuronidated bile acid excretion (CA-24G) (MAR12169)
   ATP [cytosol] + H2O [cytosol] + Cholic acid-24glucuronide, CA-24G [cytosol] -> ADP [cytosol] + H+ [cytosol] + Pi [cytosol] + Cholic acid-24glucuronide, CA-24G [extracellular]
   Genes: V3C99_002790 or V3C99_008223 or V3C99_008229 or V3C99_008672 or V3C99_008675 or V3C99_017265

3266. Glucuronidated Compound Transport (CA-24G) (MAR12170)
   Cholic acid-24glucuronide, CA-24G [cytosol] <-> Cholic acid-24glucuronide, CA-24G [endoplasmic reticulum]

3267. Glucuronidated bile acid excretion (CDCA-24G) (MAR12176)
   ATP [cytosol] + H2O [cytosol] + Chenodeoxycholic acid-24glucuronide, CDCA-24G [cytosol] -> ADP [cytosol] + H+ [cytosol] + Pi [cytosol] + Chenodeoxycholic acid-24glucuronide, CDCA-24G [extracellular]
   Genes: V3C99_002790 or V3C99_008223 or V3C99_008229 or V3C99_008672 or V3C99_008675 or V3C99_010198 or V3C99_017265

3268. Glucuronidated Compound Transport (CDCA-24G) (MAR12177)
   Chenodeoxycholic acid-24glucuronide, CDCA-24G [cytosol] <-> Chenodeoxycholic acid-24glucuronide, CDCA-24G [endoplasmic reticulum]

3269. Glucuronidated bile acid excretion (CDCA-3G) (MAR12180)
   ATP [cytosol] + H2O [cytosol] + Chenodeoxycholic acid-3glucuronide, CDCA-3G [cytosol] -> ADP [cytosol] + H+ [cytosol] + Pi [cytosol] + Chenodeoxycholic acid-3glucuronide, CDCA-3G [extracellular]
   Genes: V3C99_002790 or V3C99_008223 or V3C99_008229 or V3C99_008672 or V3C99_008675 or V3C99_010198 or V3C99_017265

3270. Glucuronidated Compound Transport (CDCA-3G) (MAR12181)
   Chenodeoxycholic acid-3glucuronide, CDCA-3G [cytosol] <-> Chenodeoxycholic acid-3glucuronide, CDCA-3G [endoplasmic reticulum]

3271. Glucuronidated bile acid excretion (DCA-24g) (MAR12189)
   ATP [cytosol] + H2O [cytosol] + Deoxycholic acid-24glucuronide, CDA-24G [cytosol] -> ADP [cytosol] + H+ [cytosol] + Pi [cytosol] + Deoxycholic acid-24glucuronide, CDA-24G [extracellular]
   Genes: V3C99_002790 or V3C99_008223 or V3C99_008229 or V3C99_008672 or V3C99_008675 or V3C99_010198 or V3C99_017265

3272. Glucuronidated Compound Transport (DCA-24g) (MAR12190)
   Deoxycholic acid-24glucuronide, CDA-24G [cytosol] <-> Deoxycholic acid-24glucuronide, CDA-24G [endoplasmic reticulum]

3273. Glucuronidated bile acid excretion (DCA-3G) (MAR12193)
   ATP [cytosol] + H2O [cytosol] + Deoxycholic acid-3glucuronide, CDA-3G [cytosol] -> ADP [cytosol] + H+ [cytosol] + Pi [cytosol] + Deoxycholic acid-3glucuronide, CDA-3G [extracellular]
   Genes: V3C99_002790 or V3C99_008223 or V3C99_008229 or V3C99_008672 or V3C99_008675 or V3C99_010198 or V3C99_017265

3274. Glucuronidated Compound Transport (DCA-3G) (MAR12194)
   Deoxycholic acid-3glucuronide, CDA-3G [cytosol] <-> Deoxycholic acid-3glucuronide, CDA-3G [endoplasmic reticulum]

3275. Glucuronidated bile acid excretion (HCA-24G) (MAR12248)
   ATP [cytosol] + H2O [cytosol] + Hyocholic acid-24glucuronide, HCA-24G [cytosol] -> ADP [cytosol] + H+ [cytosol] + Pi [cytosol] + Hyocholic acid-24glucuronide, HCA-24G [extracellular]
   Genes: V3C99_002790 or V3C99_008223 or V3C99_008229 or V3C99_008672 or V3C99_008675 or V3C99_010198 or V3C99_017265

3276. Glucuronidated Compound Transport (HCA-24G) (MAR12249)
   Hyocholic acid-24glucuronide, HCA-24G [cytosol] <-> Hyocholic acid-24glucuronide, HCA-24G [endoplasmic reticulum]

3277. Glucuronidated bile acid excretion (HCA-6G) (MAR12252)
   ATP [cytosol] + H2O [cytosol] + Hyocholic acid-6glucuronide, HCA-6G [cytosol] -> ADP [cytosol] + H+ [cytosol] + Pi [cytosol] + Hyocholic acid-6glucuronide, HCA-6G [extracellular]
   Genes: V3C99_002790 or V3C99_008223 or V3C99_008229 or V3C99_008672 or V3C99_008675 or V3C99_010198 or V3C99_017265

3278. Glucuronidated Compound Transport (HCA-6G) (MAR12253)
   Hyocholic acid-6glucuronide, HCA-6G [cytosol] <-> Hyocholic acid-6glucuronide, HCA-6G [endoplasmic reticulum]

3279. Glucuronidated bile acid excretion (HDCA-24G) (MAR12256)
   ATP [cytosol] + H2O [cytosol] + Hyodeoxycholic acid-24glucuronide, HDCA-24G [cytosol] -> ADP [cytosol] + H+ [cytosol] + Pi [cytosol] + Hyodeoxycholic acid-24glucuronide, HDCA-24G [extracellular]
   Genes: V3C99_002790 or V3C99_008223 or V3C99_008229 or V3C99_008672 or V3C99_008675 or V3C99_010198 or V3C99_017265

3280. Glucuronidated Compound Transport (HDCA-24G) (MAR12257)
   Hyodeoxycholic acid-24glucuronide, HDCA-24G [cytosol] <-> Hyodeoxycholic acid-24glucuronide, HDCA-24G [endoplasmic reticulum]

3281. Glucuronidated bile acid excretion (HDCA-6G) (MAR12260)
   ATP [cytosol] + H2O [cytosol] + Hyodeoxycholic acid-6glucuronide, HDCA-6G [cytosol] -> ADP [cytosol] + H+ [cytosol] + Pi [cytosol] + Hyodeoxycholic acid-6glucuronide, HDCA-6G [extracellular]
   Genes: V3C99_002790 or V3C99_008223 or V3C99_008229 or V3C99_008672 or V3C99_008675 or V3C99_010198 or V3C99_017265

3282. Glucuronidated Compound Transport (HDCA-6G) (MAR12261)
   Hyodeoxycholic acid-6glucuronide, HDCA-6G [cytosol] <-> Hyodeoxycholic acid-6glucuronide, HDCA-6G [endoplasmic reticulum]

3283. Glucuronidated bile acid excretion (LCA-24G) (MAR12274)
   ATP [cytosol] + H2O [cytosol] + Lithocholic acid-24glucuronide, CDCA-24G [cytosol] -> ADP [cytosol] + H+ [cytosol] + Pi [cytosol] + Lithocholic acid-24glucuronide, CDCA-24G [extracellular]
   Genes: V3C99_002790 or V3C99_008223 or V3C99_008229 or V3C99_008672 or V3C99_008675 or V3C99_010198 or V3C99_017265

3284. Glucuronidated Compound Transport (LCA-24G) (MAR12275)
   Lithocholic acid-24glucuronide, CDCA-24G [cytosol] <-> Lithocholic acid-24glucuronide, CDCA-24G [endoplasmic reticulum]

3285. Glucuronidated bile acid excretion (LCA-3G) (MAR12278)
   ATP [cytosol] + H2O [cytosol] + Lithocholic acid-3glucuronide, CDCA-3G [cytosol] -> ADP [cytosol] + H+ [cytosol] + Pi [cytosol] + Lithocholic acid-3glucuronide, CDCA-3G [extracellular]
   Genes: V3C99_002790 or V3C99_008223 or V3C99_008229 or V3C99_008672 or V3C99_008675 or V3C99_010198 or V3C99_017265

3286. Glucuronidated Compound Transport (LCA-3G) (MAR12279)
   Lithocholic acid-3glucuronide, CDCA-3G [cytosol] <-> Lithocholic acid-3glucuronide, CDCA-3G [endoplasmic reticulum]

3287. Bile salt transport (hyodeoxycholic acid) (MAR12283)
   hyodeoxycholate [cytosol] <-> hyodeoxycholate [endoplasmic reticulum]

3288. 1A25HVITD2tm (MAR13029)
   1-alpha,25-dihydroxyvitamin D2 [mitochondria] <-> 1-alpha,25-dihydroxyvitamin D2 [cytosol]

3289. 1A25HVITD2t (MAR13028)
   1-alpha,25-dihydroxyvitamin D2 [cytosol] <-> 1-alpha,25-dihydroxyvitamin D2 [extracellular]

3290. GLACtm (MAR13076)
   D-glucurono-6,3-lactone [cytosol] <-> D-glucurono-6,3-lactone [mitochondria]

3291. PIt2mi (MAR13079)
   H+ [inner mitochondria] + Pi [inner mitochondria] -> H+ [mitochondria] + Pi [mitochondria]
   Genes: V3C99_008670

3292. Htmi (MAR13080)
   H+ [inner mitochondria] -> H+ [mitochondria]
   Genes: V3C99_015161

3293. MAR10023
   biomass [cytosol] -> biomass [extracellular]

3294. acyl-CoA pool transport (Cytosol to Peroxisome) (MAR10040)
   acyl-CoA pool [cytosol] <-> acyl-CoA pool [peroxisome]

3295. TAG-chylomicron pool transport (Cytosol to Extracellular) (MAR10042)
   TAG-chylomicron pool [cytosol] -> TAG-chylomicron pool [extracellular]

3296. TAG-chylomicron pool transport (Cytosol to Lysosome) (MAR10043)
   TAG-chylomicron pool [cytosol] <-> TAG-chylomicron pool [lysosome]

3297. 1,2-diacylglycerol-LD-PC pool transport(Cytosol to Golgi apparatus) (MAR10044)
   1,2-diacylglycerol-LD-PC pool [cytosol] <-> 1,2-diacylglycerol-LD-PC pool [Golgi apparatus]

3298. 1,2-diacylglycerol-LD-PC pool transport(Cytosol to Nucleus) (MAR10045)
   1,2-diacylglycerol-LD-PC pool [cytosol] <-> 1,2-diacylglycerol-LD-PC pool [nucleus]

3299. 1,2-diacylglycerol-LD-PC pool transport(Cytosol to Extracellular) (MAR10046)
   1,2-diacylglycerol-LD-PC pool [cytosol] -> 1,2-diacylglycerol-LD-PC pool [extracellular]

3300. 1,2-diacylglycerol-LD-PI pool transport(Cytosol to Extracellular) (MAR10048)
   1,2-diacylglycerol-LD-PI pool [cytosol] <-> 1,2-diacylglycerol-LD-PI pool [nucleus]

3301. CDP-diacylglycerol-CL pool transport(Cytosol to Mitochondria) (MAR10049)
   CDP-diacylglycerol-CL pool [cytosol] <-> CDP-diacylglycerol-CL pool [mitochondria]

3302. fatty acid-chylomicron pool transport(Cytosol to Extracellular) (MAR10050)
   fatty acid-chylomicron pool [cytosol] -> fatty acid-chylomicron pool [extracellular]

3303. fatty acid-VLDL pool transport(Cytosol to Extracellular) (MAR10051)
   fatty acid-VLDL pool [cytosol] -> fatty acid-VLDL pool [extracellular]

3304. phosphatidate-LD-PI pool transport(Cytosol to Mitochondria) (MAR10053)
   phosphatidate-LD-PI pool [cytosol] <-> phosphatidate-LD-PI pool [mitochondria]

3305. phosphatidate-LD-PI pool transport(Cytosol to Endoplasmic reticulum) (MAR10054)
   phosphatidate-LD-PI pool [cytosol] <-> phosphatidate-LD-PI pool [endoplasmic reticulum]

3306. phosphatidate-LD-PI pool transport (Cytosol to Golgi apparatus) (MAR10055)
   phosphatidate-LD-PI pool [cytosol] <-> phosphatidate-LD-PI pool [Golgi apparatus]

3307. phosphatidate-LD-PS pool transport (Cytosol to Endoplasmic reticulum) (MAR10056)
   phosphatidate-LD-PS pool [cytosol] <-> phosphatidate-LD-PS pool [endoplasmic reticulum]

3308. phosphatidate-LD-PS pool transport (Cytosol to Golgi apparatus) (MAR10057)
   phosphatidate-LD-PS pool [cytosol] <-> phosphatidate-LD-PS pool [Golgi apparatus]

3309. protein transport (Cytosol to Endoplasmic reticulum) (MAR10058)
   [protein] [cytosol] <-> [protein] [endoplasmic reticulum]

3310. N-formyl-L-glutamate transport (Cytosol to Extracellular) (MAR10059)
   N-formyl-L-glutamate [cytosol] -> N-formyl-L-glutamate [extracellular]

3311. MAR10073
   ATP [cytosol] + H2O [cytosol] + alpha-muricholic acid [cytosol] -> ADP [cytosol] + H+ [cytosol] + Pi [cytosol] + alpha-muricholic acid [extracellular]
   Genes: V3C99_010198 or V3C99_017265

3312. MAR10075
   ATP [cytosol] + H2O [cytosol] + beta-muricholic acid [cytosol] -> ADP [cytosol] + H+ [cytosol] + Pi [cytosol] + beta-muricholic acid [extracellular]
   Genes: V3C99_010198 or V3C99_017265

3313. MAR10079
   ATP [cytosol] + H2O [cytosol] + tauro-alpha-muricholic acid [cytosol] -> ADP [cytosol] + H+ [cytosol] + Pi [cytosol] + tauro-alpha-muricholic acid [extracellular]
   Genes: V3C99_010198 or V3C99_017265

3314. MAR10100
   ATP [cytosol] + H2O [cytosol] + taurodehydrocholic acid [cytosol] -> ADP [cytosol] + H+ [cytosol] + Pi [cytosol] + taurodehydrocholic acid [extracellular]
   Genes: V3C99_010198 or V3C99_017265

3315. MAR10101
   ATP [cytosol] + H2O [cytosol] + taurohyocholic acid [cytosol] -> ADP [cytosol] + H+ [cytosol] + Pi [cytosol] + taurohyocholic acid [extracellular]
   Genes: V3C99_010198 or V3C99_017265

3316. MAR10102
   ATP [cytosol] + H2O [cytosol] + glycohyocholic acid [cytosol] -> ADP [cytosol] + H+ [cytosol] + Pi [cytosol] + glycohyocholic acid [extracellular]
   Genes: V3C99_010198 or V3C99_017265

3317. MAR10104
   ATP [cytosol] + H2O [cytosol] + murideoxycholic acid [cytosol] -> ADP [cytosol] + H+ [cytosol] + Pi [cytosol] + murideoxycholic acid [extracellular]
   Genes: V3C99_010198 or V3C99_017265

3318. MAR10109
   ATP [cytosol] + H2O [cytosol] + glycodehydrocholic acid [cytosol] -> ADP [cytosol] + H+ [cytosol] + Pi [cytosol] + glycodehydrocholic acid [extracellular]
   Genes: V3C99_010198 or V3C99_017265

3319. MAR10115
   ATP [cytosol] + H2O [cytosol] + tauro-beta-muricholic acid [cytosol] -> ADP [cytosol] + H+ [cytosol] + Pi [cytosol] + tauro-beta-muricholic acid [extracellular]
   Genes: V3C99_010198 or V3C99_017265

3320. MAR10117
   ATP [cytosol] + H2O [cytosol] + tauro-omega-muricholic acid [cytosol] -> ADP [cytosol] + H+ [cytosol] + Pi [cytosol] + tauro-omega-muricholic acid [extracellular]
   Genes: V3C99_010198 or V3C99_017265

3321. MAR10126
   ATP [cytosol] + H2O [cytosol] + glycohyodeoxycholic acid [cytosol] -> ADP [cytosol] + H+ [cytosol] + Pi [cytosol] + glycohyodeoxycholic acid [extracellular]
   Genes: V3C99_010198 or V3C99_017265

3322. MAR13084
   dAMP [cytosol] <-> dAMP [nucleus]

3323. MAR13086
   RNA [nucleus] -> RNA [cytosol]
   Genes: (V3C99_014497 or V3C99_014502) and (V3C99_005063 or V3C99_005087) and V3C99_000121 and V3C99_002289 and V3C99_003075 and V3C99_003155 and V3C99_003662 and V3C99_004095 and V3C99_004110 and V3C99_005844 and V3C99_006563 and V3C99_008202 and V3C99_008532 and V3C99_009242 and V3C99_010182 and V3C99_010619 and V3C99_011694 and V3C99_011766 and V3C99_012661 and V3C99_014290 and V3C99_016749

3324. MAR20113
   [apocarboxylase] [cytosol] <-> [apocarboxylase] [mitochondria]

3325. MAR20165
   GTP [cytosol] <-> GTP [mitochondria]
   Genes: V3C99_012241

3326. Transport of AspLysHis, Extracellular (MAR10782)
   H+ [extracellular] + Aspartyl-Lysyl-Histidine [extracellular] <-> H+ [cytosol] + Aspartyl-Lysyl-Histidine [cytosol]
   Genes: V3C99_005060

3327. Transport of ValHisAsn, Extracellular (MAR10971)
   H+ [extracellular] + Valyl-Histidyl-Asparagine [extracellular] <-> H+ [cytosol] + Valyl-Histidyl-Asparagine [cytosol]
   Genes: V3C99_005060

3328. Transport of ProTrpLys, Extracellular (MAR10906)
   H+ [extracellular] + Prolyl-Tryptophanyl-Lysine [extracellular] <-> H+ [cytosol] + Prolyl-Tryptophanyl-Lysine [cytosol]
   Genes: V3C99_005060

3329. Transport of TrpPhe, Extracellular (MAR10945)
   H+ [extracellular] + Tryptophanyl-Phenylalanine [extracellular] <-> H+ [cytosol] + Tryptophanyl-Phenylalanine [cytosol]
   Genes: V3C99_005060

3330. Transport of ProTrpThr, Extracellular (MAR10907)
   H+ [extracellular] + Prolyl-Tryptophanyl-Threonine [extracellular] <-> H+ [cytosol] + Prolyl-Tryptophanyl-Threonine [cytosol]
   Genes: V3C99_005060

3331. Transport of AsnTyrPhe, Extracellular (MAR10772)
   H+ [extracellular] + Asparaginyl-Tyrosyl-Phenylalanine [extracellular] <-> H+ [cytosol] + Asparaginyl-Tyrosyl-Phenylalanine [cytosol]
   Genes: V3C99_005060

3332. Transport of ThrAsnTyr, Extracellular (MAR10917)
   H+ [extracellular] + Threonyl-Asparaginyl-Tyrosine [extracellular] <-> H+ [cytosol] + Threonyl-Asparaginyl-Tyrosine [cytosol]
   Genes: V3C99_005060

3333. Transport of ArgCysGly, Extracellular (MAR10751)
   H+ [extracellular] + Arginyl-Cystinyl-Glycine [extracellular] <-> H+ [cytosol] + Arginyl-Cystinyl-Glycine [cytosol]
   Genes: V3C99_005060

3334. Transport of HisProLys, Extracellular (MAR10836)
   H+ [extracellular] + Histidyl-Prolyl-Lysine [extracellular] <-> H+ [cytosol] + Histidyl-Prolyl-Lysine [cytosol]
   Genes: V3C99_005060

3335. Transport of TrpTyrGln, Extracellular (MAR10953)
   H+ [extracellular] + Tryptophanyl-Tyrosyl-Glutamine [extracellular] <-> H+ [cytosol] + Tryptophanyl-Tyrosyl-Glutamine [cytosol]
   Genes: V3C99_005060

3336. Transport of LysCysHis, Extracellular (MAR10858)
   H+ [extracellular] + Lysyl-Cysteinyl-Histidine [extracellular] <-> H+ [cytosol] + Lysyl-Cysteinyl-Histidine [cytosol]
   Genes: V3C99_005060

3337. Transport of N-Acetylmethionine, Extracellular (MAR10008), EC 3.1.4.2
   Na+ [cytosol] + N-acetylmethionine [cytosol] <-> Na+ [extracellular] + N-acetylmethionine [extracellular]
   Genes: V3C99_002346 or V3C99_002695 or V3C99_010057

3338. Transport of TrpGluTyr, Extracellular (MAR10934)
   H+ [extracellular] + Tryptophanyl-Glutamyl-Tyrosine [extracellular] <-> H+ [cytosol] + Tryptophanyl-Glutamyl-Tyrosine [cytosol]
   Genes: V3C99_005060

3339. MAR05436
   glycolithocholate [extracellular] + 2 Na+ [extracellular] -> glycolithocholate [cytosol] + 2 Na+ [cytosol]
   Genes: V3C99_000669 or V3C99_010964

3340. Transport of HisLysThr, Extracellular (MAR10831)
   H+ [extracellular] + Histidyl-Lysyl-Threonine [extracellular] <-> H+ [cytosol] + Histidyl-Lysyl-Threonine [cytosol]
   Genes: V3C99_005060